Organism: Sequoiadendron giganteum
Source: MapMan bin assignment (PLAZA 5.0)

Genes assigned to this bin (1):
- SEGI_09087

MapMan bin: Protein modification > lipidation > glycophosphatidylinositol (GPI) anchor addition > GPI pre-assembly > GPI N-acetylglucosamine transferase complex > component PIG-Q
Identifier: 18.3.4.1.1.5
Parent bin: Protein modification > lipidation > glycophosphatidylinositol (GPI) anchor addition > GPI pre-assembly > GPI N-acetylglucosamine transferase complex
